PHAs Metabolism in Plantibacter flavus 251
Subsystem of EMBL GEMs Plantibacter flavus 251, a genome-scale metabolic model of Plantibacter flavus 251. It holds 6 reactions and 1 gene.
The model file names no subsystems; reactions are grouped by the subsystem or pathway that their identifiers have in BiGG, VMH, KEGG or MetaCyc, so a group may be only a fragment of its pathway.

1. 3 Hydroxyacyl ACPCoA Transacylase (3HAACOAT120)
   (R)-3-Hydroxydodecanoyl-[acyl-carrier protein] + Coenzyme A <-> Acyl carrier protein + (R)-3-Hydroxydodecanoyl-CoA  (cytosol)

2. 3 Hydroxyacyl ACPCoA Transacylase (3HAACOAT140)
   (R)-3-Hydroxytetradecanoyl-[acyl-carrier protein] + Coenzyme A <-> Acyl carrier protein + (R)-3-hydroxytetradecanoyl-coa  (cytosol)

3. 3 Hydroxyacyl ACPCoA Transacylase (3HAACOAT80)
   (R)-3-Hydroxyoctanoyl-[acyl-carrier protein] + Coenzyme A <-> Acyl carrier protein + (R)-Hydroxyoctanoyl-CoA  (cytosol)

4. 3R  3 Hydroxyacyl CoANADP oxidoreductase (RHACOAR80), EC 1.1.1.36
   3-Oxooctanoyl-CoA + H+ + Nicotinamide adenine dinucleotide phosphate - reduced <-> Nicotinamide adenine dinucleotide phosphate + (R)-Hydroxyoctanoyl-CoA  (cytosol)
   Genes: WP_064295740.1

5. 3R  3 Hydroxyacyl CoANADP oxidoreductase (RHACOAR140), EC 1.1.1.36
   3-Oxotetradecanoyl-CoA + H+ + Nicotinamide adenine dinucleotide phosphate - reduced <-> Nicotinamide adenine dinucleotide phosphate + (R)-3-hydroxytetradecanoyl-coa  (cytosol)
   Genes: WP_064295740.1

6. R  Hydroxyacyl CoANADP oxidoreductase (RHACOAR120)
   3-Oxododecanoyl-CoA + H+ + Nicotinamide adenine dinucleotide phosphate - reduced <-> Nicotinamide adenine dinucleotide phosphate + (R)-3-Hydroxydodecanoyl-CoA  (cytosol)
   Genes: WP_064295740.1